Coenzyme F420 biosynthesis in Streptomyces pacificus

Class: Cofactor biosynthesis. Proteins placed by automatic annotation (unreviewed entries).

Member: 2-phospho-L-lactate transferase (EC 2.7.8.28). Genes: fbiA (SCWH03_36190, A0A6A0AYH9)
  enolpyruvoyl-2-diphospho-5'-guanosine + 7,8-didemethyl-8-hydroxy-5-deazariboflavin = dehydro coenzyme F420-0 + GMP + H(+) [RHEA:27510]
Member: phosphoenolpyruvate guanylyltransferase (EC 2.7.7.105). Genes: cofC (SCWH03_17390, A0A6A0AT69)
  phosphoenolpyruvate + GTP + H(+) = enolpyruvoyl-2-diphospho-5'-guanosine + diphosphate [RHEA:30519]
Member: coenzyme F420-0:L-glutamate ligase (EC 6.3.2.31); coenzyme F420-1:gamma-L-glutamate ligase (EC 6.3.2.34); dehydro coenzyme F420 reductase (EC 1.3.8.17). Genes: fbiB (SCWH03_36180, A0A6A0AWQ6)
  oxidized coenzyme F420-0 + GTP + L-glutamate = oxidized coenzyme F420-1 + GDP + phosphate + H(+) [RHEA:30555]
  oxidized coenzyme F420-1 + GTP + L-glutamate = oxidized coenzyme F420-2 + GDP + phosphate + H(+) [RHEA:30523]
  oxidized coenzyme F420-0 + FMN + H(+) = dehydro coenzyme F420-0 + FMNH2 [RHEA:60360]
